# Protein biosynthesis > organelle machinery > plastidial ribosome > large ribosomal subunit proteome > component psRPL28

Organism: Dioscorea dumetorum
Source: MapMan bin assignment (PLAZA 5.0)

Genes assigned to this bin (2):
- DDU088G0061
- DDU094G0005

Identifier: 17.7.2.1.24
Parent bin: Protein biosynthesis > organelle machinery > plastidial ribosome > large ribosomal subunit proteome
